EMBL GEMs Bacillus bataviensis LMG 21833: Energy Metabolism
Organism: Bacillus bataviensis LMG 21833
3 reactions and 4 genes.
The model file names no subsystems; reactions are grouped by the subsystem or pathway that their identifiers have in BiGG, VMH, KEGG or MetaCyc, so a group may be only a fragment of its pathway.

- FADH2 + Menaquinone 8 => FAD + Menaquinol 8 in the cytosol. Menaquinone:FAD oxidoreductase, encoded by (WP_007085153.1 and WP_007085154.1 and WP_007087458.1) or (WP_007085153.1 and WP_007086185.1 and WP_007087458.1).
- 2 Fe3+ [extracellular space] + Ubiquinol [cytosol] => 2 Fe2+ [extracellular space] + 2 H+ [extracellular space] + Ubiquinone [cytosol]. Quinon:iron(III) oxidoreductase, no gene assigned.
- FADH2 + 2 NAD+ + Ferredoxin (reduced form 4:2) <=> FAD + 2 NADH + Ferredoxin (oxidized form 4:2) in the cytosol. NAD:FAD oxidoreductase, encoded by (WP_007085153.1 and WP_007085154.1) or (WP_007085153.1 and WP_007086185.1).

Genes: WP_007085153.1, WP_007085154.1, WP_007087458.1, WP_007086185.1